244447 (GEMsforTrophicLevels): Propanoate metabolism
Organism: Cynoglossus semilaevis
23 reactions and 47 genes.

1. HMR_0153, EC 6.2.1.17, 6.2.1.1, 3.1.2.2
   ATP + CoA + propanoate => AMP + PPi + propanoyl-CoA  (cytosol)
   Genes: acss2 or acss3
   Evidence: PMID 11013297, 10843999, 11150295, 1924964, 2009071, 7341659

2. HMR_4331, EC 6.2.1.17, 6.2.1.1
   AMP + H+ + propanoyl-CoA <=> CoA + propinol adenylate  (cytosol)
   Genes: acss2 or acss3
   Evidence: PMID 10843999, 1924964, 2009071, 2884217, 7341659

3. HMR_8078
   H2O + OAA + propanoyl-CoA => 2-methylcitrate + CoA + H+  (cytosol)

4. HMR_3800, EC 1.2.7.2
   2-oxobutyrate + CoA + NAD+ => CO2 + NADH + propanoyl-CoA  (mitochondria)
   Genes: dbt and dld and bckdha and bckdhb
   Evidence: PMID 2649080, 283398, 3718468, 9381974

5. HMR_3212, EC 1.3.99.3
   FAD + propanoyl-CoA => acrylyl-CoA + FADH2  (mitochondria)
   Genes: acad11 or acads or acad8 or acad9 or acadsb or acadm

6. HMR_3797, EC 6.2.1.17
   AMP + PPi + propanoyl-CoA <=> ATP + CoA + propanoate  (mitochondria)
   Genes: acss2 or acss3
   Evidence: PMID 10843999, 11150295, 1924964, 2009071, 7341659

7. HMR_4460, EC 6.2.1.1, 6.2.1.17
   ATP + H+ + propanoate <=> PPi + propinol adenylate  (mitochondria)
   Genes: acss2 or acss3
   Evidence: PMID 10843999, 1924964, 2009071, 2884217, 7341659

8. Formation of 2-Methyl-3-Oxo-Valeryl Coa, EC 2.3.1.9
   2 propanoyl-CoA <=> CoA + 2-Methyl-3-Oxo-Valeryl Coenzyme A  (mitochondria)
   Genes: acat1

9. Formation of 2-Methyl-3-Oxo-Valerate
   H2O + 2-Methyl-3-Oxo-Valeryl Coenzyme A => CoA + H+ + 2-Methyl-3-Oxo-Valerate  (mitochondria)

10. HMR_4105, EC 4.1.1.9
   H+ + malonyl-CoA => acetyl-CoA + CO2  (cytosol)
   Genes: mlycd
   Evidence: PMID 101148, 10455107, 15003260, 4180063, 4731972, 5578610, 9869665

11. HMR_4106, EC 4.1.1.9
   H+ + malonyl-CoA => acetyl-CoA + CO2  (mitochondria)
   Genes: mlycd
   Evidence: PMID 101148, 10455107, 15003260, 4180063, 4731972, 5578610, 9869665

12. HMR_4107, EC 4.1.1.9
   H+ + malonyl-CoA => acetyl-CoA + CO2  (peroxisome)
   Genes: mlycd
   Evidence: PMID 101148, 10455107, 15003260, 4180063, 4731972, 5578610, 9869665

13. HMR_4459, EC 6.2.1.1, 6.2.1.17
   ATP + H+ + propanoate => PPi + propinol adenylate  (cytosol)
   Genes: acss2 or acss3
   Evidence: PMID 10843999, 1924964, 2009071, 2884217, 7341659

14. HMR_4464, EC 4.1.1.4
   acetoacetate + H+ => acetone + CO2  (mitochondria)
   Evidence: PMID 4076528, 4624981, 963888

15. HMR_4741, EC 3.1.2.4
   3-hydroxypropionyl-CoA + H2O => CoA + H+ + hydracrylate  (mitochondria)
   Genes: hibch
   Evidence: PMID 10989434, 8188708, 8824301

16. HMR_4497, EC 1.1.1.59
   hydracrylate + NAD+ => 3-oxopropanoate + H+ + NADH  (mitochondria)
   Genes: dhcr24
   Evidence: PMID 13672942

17. HMR_4282, EC 1.2.1.18, 1.2.1.27
   3-oxopropanoate + CoA + NAD+ => acetyl-CoA + CO2 + NADH  (mitochondria)
   Genes: aldh6a1
   Evidence: PMID 10989432, 1527093, 2768248, 4285894

18. 3-Oxopropionyl Coenzyme A:NAD+ Oxidoreductase
   2 H+ + malonyl-CoA + NADPH <=> H2O + NADP+ + 3-oxopropionyl-CoA  (mitochondria)

19. HMR 9804, EC 1.1.1.-
   3-hydroxypropionyl-CoA + NADP+ <=> H+ + NADPH + 3-oxopropionyl-CoA  (mitochondria)
   Genes: LOC103379262 or LOC103379744 or LOC103386861 or cbr4 or LOC103379849 or hsd11b1la or LOC103399936 or LOC103390633 or LOC103390640 or hsd11b2 or rdh14b or dhrs4 or wwox or ENSCSEG00000006409 or ENSCSEG00000008589 or ENSCSEG00000008593 or bdh2 or rdh10a or mdh1b or sdr42e1 or LOC103381690 or akr1a1a or sdr42e2 or LOC103396032 or LOC103396033 or LOC103384179 or htatip2 or hsd17b14 or LOC103396624 or hsd3b7

20. 3-Hydroxypropionate Dehydrogenase, EC 1.1.1.59
   NAD+ + hydracrylate <=> H+ + NADH + 3-oxopropanoate  (cytosol)
   Evidence: PMID 4507604

21. Acetate Coenzyme A Ligase (ADP-Forming), EC 6.2.1.13
   ATP + CoA + propanoate => ADP + Pi + propanoyl-CoA  (cytosol)
   Genes: acss2
   Evidence: PMID 10843999

22. 2-Methylisocitrate Dehydratase, EC 4.2.1.99
   H2O + (Z)-But-2-Ene-1,2,3-Tricarboxylate <=> (2S,3R)-3-Hydroxybutane-1,2,3-Tricarboxylate  (cytosol)
   Evidence: PMID 7675781, 856801

23. Formation of 2-Methyl-3-Hydroxy-Valerate
   H+ + NADH + 2-Methyl-3-Oxo-Valerate <=> NAD+ + 2-Methyl-3-Hydroxy-Valerate  (cytosol)